A KEGG organism pathway
Organism: Chryseobacterium gallinarum (Prokaryotes > Bacteria > Bacteroidota > Chryseobacterium)
Derived from the reference map by orthology, which does not show that the pathway is active here.

[Interactions and regulation (reference wiring, genes placed by orthology)]
Orthophosphate is linked to OK18_09095 [phoR]/OK18_10810 [phoR]/OK18_16305 [phoR] (relation type not given).
OK18_09095 [phoR]/OK18_10810 [phoR]/OK18_16305 [phoR] activates OK18_01750 [phoB1] by phosphorylation.
OK18_01750 [phoB1] induces expression of OK18_05915 [ALP]/OK18_17465 [ALP].
Potassium cation activates OK18_12880 [kdpD].

[Genes]
OK18_09095: histidine kinase [K07636; EC 2.7.13.3]
OK18_10810: histidine kinase [K07636; EC 2.7.13.3]
OK18_16305: histidine kinase [K07636; EC 2.7.13.3]
OK18_01750: ArsR family transcriptional regulator [K07658]
OK18_05915: alkaline phosphatase [K01077; EC 3.1.3.1]
OK18_17465: alkaline phosphatase [K01077; EC 3.1.3.1]
OK18_09900: protease [K04771; EC 3.4.21.107]
OK18_12880: histidine kinase [K07646; EC 2.7.13.3]
OK18_12860: potassium ABC transporter ATPase [K01546]
OK18_12865: potassium transporter KtrB [K01547; EC 7.2.2.6]
OK18_12870: potassium-transporting ATPase subunit

The pathway described above: Two-component system - Chryseobacterium gallinarum
KEGG pathway cgn02020
Class: Environmental Information Processing > Signal transduction

Two-component signal transduction systems enable bacteria to sense, respond, and adapt to changes in their environment or in their intracellular state. Each two-component system consists of a sensor protein-histidine kinase (HK) and a response regulator (RR). In the prototypical two-component pathway, the sensor HK phosphorylates its own conserved His residue in response to a signal(s) in the environment. Subsequently, the phosphoryl group of HK is transferred onto a specific Asp residue on the RR. The activated RR can then effect changes in cellular physiology, often by regulating gene expression. Two-component pathways thus often enable cells to sense and respond to stimuli by inducing changes in transcription.
